Organism: Brassica napus
Source: MapMan bin assignment (PLAZA 5.0)

Genes assigned to this bin (6):
A01p08500, A08p19610, C01p09780, C01p09900, C01p09940, C03p89230

MapMan bin: Lipid metabolism > lipid A biosynthesis > UDP-N-acetylglucosamine O-acyltransferase (LpxA)
Identifier: 5.6.1
Parent bin: Lipid metabolism > lipid A biosynthesis
